Thiamine metabolism - Marinobacterium rhizophilum
KEGG pathway mrz00730
Organism: Marinobacterium rhizophilum (Prokaryotes > Bacteria > other Gammaproteobacteria > Marinobacterium)
The steps and any description are KEGG's general ones. This genome's genes are matched to them by orthology.
Only part of this genome's gene assignments is listed here.
Class: Metabolism > Metabolism of cofactors and vitamins

Thiamine biosynthesis, prokaryotes, AIR (+ DXP/glycine) => TMP/TPP (module M00895, partly present):
1) Sulfur-carrier protein => Adenylyl-[sulfur-carrier protein]. Reaction R07459.
2) Adenylyl-[sulfur-carrier protein] => Thiocarboxy-[sulfur-carrier protein]. [Enzyme]-S-sulfanylcysteine + Adenylyl-[sulfur-carrier protein] + Reduced acceptor <=> AMP + Thiocarboxy-[sulfur-carrier protein] + [Enzyme]-cysteine + Acceptor (R07461, EC 2.8.1.4). Catalysed by tRNA uracil 4-sulfurtransferase: thiI (KDW95_12860).
3) New starting compound: Glycine => Iminoglycine. Glycine + Oxygen <=> Iminoglycine + Hydrogen peroxide (R07463, EC 1.4.3.19). Catalysed by glycine oxidase: thiO (KDW95_17830).
4) 1-Deoxy-D-xylulose 5-phosphate + Iminoglycine + Thiocarboxy-[sulfur-carrier protein] => 2-[(2R,5Z)-2-Carboxy-4-methylthiazol-5(2H)-ylidene]ethyl phosphate. 1-Deoxy-D-xylulose 5-phosphate + Iminoglycine + Thiocarboxy-[sulfur-carrier protein] <=> 2-[(2R,5Z)-2-Carboxy-4-methylthiazol-5(2H)-ylidene]ethyl phosphate + Sulfur-carrier protein + 2 H2O (R10247, EC 2.8.1.10). Catalysed by thiazole synthase: KDW95_19200.
5) 2-[(2R,5Z)-2-Carboxy-4-methylthiazol-5(2H)-ylidene]ethyl phosphate => 2-(2-Carboxy-4-methylthiazol-5-yl)ethyl phosphate. Reaction R09977.
6) New starting compound: Aminoimidazole ribotide => 4-Amino-2-methyl-5-(phosphooxymethyl)pyrimidine. Aminoimidazole ribotide + S-Adenosyl-L-methionine <=> 4-Amino-2-methyl-5-(phosphooxymethyl)pyrimidine + 5'-Deoxyadenosine + L-Methionine + Formate + CO (R03472, EC 4.1.99.17). Catalysed by phosphomethylpyrimidine synthase: thiC (KDW95_18890).
7) 4-Amino-2-methyl-5-(phosphooxymethyl)pyrimidine => 4-Amino-5-hydroxymethyl-2-methylpyrimidine diphosphate. ATP + 4-Amino-2-methyl-5-(phosphooxymethyl)pyrimidine <=> ADP + 4-Amino-5-hydroxymethyl-2-methylpyrimidine diphosphate (R04509, EC 2.7.4.7). Catalysed by hydroxymethylpyrimidine/phosphomethylpyrimidine kinase: thiD (KDW95_18860).
8) 4-Amino-5-hydroxymethyl-2-methylpyrimidine diphosphate + 2-(2-Carboxy-4-methylthiazol-5-yl)ethyl phosphate => Thiamin monophosphate. Reaction R10712.
9) Thiamin monophosphate => Thiamin diphosphate. ATP + Thiamin monophosphate <=> ADP + Thiamin diphosphate (R00617, EC 2.7.4.16). Catalysed by thiamine-monophosphate kinase: thiL (KDW95_14250).

Further reactions:
Thiamin monophosphate => Thiamine. Thiamin monophosphate + H2O <=> Thiamine + Orthophosphate (R02135, EC 3.1.3.100). Catalysed by ribosome biogenesis GTPase / thiamine phosphate phosphatase: rsgA (KDW95_21355).
4-Amino-5-hydroxymethyl-2-methylpyrimidine => 4-Amino-2-methyl-5-(phosphooxymethyl)pyrimidine. ATP + 4-Amino-5-hydroxymethyl-2-methylpyrimidine <=> ADP + 4-Amino-2-methyl-5-(phosphooxymethyl)pyrimidine (R03471, EC 2.7.1.49). Catalysed by hydroxymethylpyrimidine/phosphomethylpyrimidine kinase: thiD.
Thiamin diphosphate => Thiamin monophosphate. Thiamin diphosphate + H2O <=> Thiamin monophosphate + Orthophosphate (R00615, EC 3.6.1.-). Catalysed by ribosome biogenesis GTPase / thiamine phosphate phosphatase: rsgA.
Thiamin diphosphate => Thiamin triphosphate. Thiamin diphosphate + ADP <=> Thiamin triphosphate + AMP (R11319, EC 2.7.4.3). Catalysed by adenylate kinase: adk (KDW95_21635).
Thiamine => 4-Amino-5-hydroxymethyl-2-methylpyrimidine + 5-(2-Hydroxyethyl)-4-methylthiazole. Thiamine + H2O <=> 4-Amino-5-hydroxymethyl-2-methylpyrimidine + 5-(2-Hydroxyethyl)-4-methylthiazole + H+ (R02133, EC 3.5.99.2). Catalysed by thiaminase (transcriptional activator TenA): KDW95_18880, tenA (KDW95_18885).
4-Amino-5-aminomethyl-2-methylpyrimidine => 4-Amino-5-hydroxymethyl-2-methylpyrimidine. 4-Amino-5-aminomethyl-2-methylpyrimidine + H2O <=> 4-Amino-5-hydroxymethyl-2-methylpyrimidine + Ammonia (R09993, EC 3.5.99.2). Catalysed by thiaminase (transcriptional activator TenA): KDW95_18880, tenA.
D-Glyceraldehyde 3-phosphate + Pyruvate => 1-Deoxy-D-xylulose 5-phosphate. Pyruvate + D-Glyceraldehyde 3-phosphate <=> 1-Deoxy-D-xylulose 5-phosphate + CO2 (R05636, EC 2.2.1.7). Catalysed by 1-deoxy-D-xylulose-5-phosphate synthase: KDW95_14215.
